Purine salvage in Leptogranulimonas caecicola TOC12

Genome GCF_023168405.1 (Actinomycetota); 3 of 5 orthologous groups present.

- XapA, Purine nucleoside phosphorylase (COG0005; EC 2.4.2.1): OR601_RS07165 (WP_265591525.1, 398 aa)
  (1) a purine D-ribonucleoside + phosphate = a purine nucleobase + alpha-D-ribose 1-phosphate. (2) a purine 2'-deoxy-D-ribonucleoside + phosphate = a purine nucleobase + 2-deoxy-alpha-D-ribose 1-phosphate
- Apt, Adenine/guanine phosphoribosyltransferases (COG0503; EC 2.4.2.7): OR601_RS02585 (WP_136012417.1, 192 aa), OR601_RS04055 (WP_265592292.1, 177 aa)
  AMP + diphosphate = 5-phospho-alpha-D-ribose 1-diphosphate + adenine
- HptA, Hypoxanthine-guanine phosphoribosyltransferase (COG0634; EC 2.4.2.8): OR601_RS00765 (WP_136011618.1, 187 aa)
  IMP + diphosphate = hypoxanthine + 5-phospho-alpha-D-ribose 1-diphosphate
Not found in this genome: DeoD (COG0813), Hpt1 (COG2236)
